Lipoprotein biosynthesis (signal peptide cleavage) in Ehrlichia sennetsu str. Miyayama

Class: Protein modification. Proteins placed by automatic annotation (unreviewed entries).

Other members. Genes: lspA (NSE_0915, Q2GCL7)
